Organism: Quercus lobata
Source: MapMan bin assignment (PLAZA 5.0)

Genes assigned to this bin (1):
- LOC115988491 (B-block binding subunit of TFIIIC)

MapMan bin: RNA biosynthesis > RNA polymerase III-dependent transcription > TFIIIc transcription factor complex > promotor-binding component TFC3
Identifier: 15.4.4.3
Parent bin: RNA biosynthesis > RNA polymerase III-dependent transcription > TFIIIc transcription factor complex
